Alpha-ribazole biosynthesis in Myroides albus

Class: Nucleoside biosynthesis. Proteins placed by automatic annotation (unreviewed entries).

Sub-pathway: alpha-ribazole from 5,6-dimethylbenzimidazole
Step 1 of 2: nicotinate-nucleotide--dimethylbenzimidazole phosphoribosyltransferase (EC 2.4.2.21). Genes: cobT (GJV76_06230, A0A6I3LGW5)
  5,6-dimethylbenzimidazole + nicotinate beta-D-ribonucleotide = alpha-ribazole 5'-phosphate + nicotinate + H(+) [RHEA:11196]
